A KEGG organism pathway
Organism: Lentilactobacillus curieae (Prokaryotes > Bacteria > Bacilli > Lentilactobacillus)
Genes are placed on KEGG's reference pathway by orthology. The organism may not use every step.

## Reaction sequence 1 (genes listed for only part of it)
1) L-Aspartate => 4-Phospho-L-aspartate. ATP + L-Aspartate <=> ADP + 4-Phospho-L-aspartate (R00480, EC 2.7.2.4). Catalysed by aspartate kinase: PL11_004285, PL11_005260.
2) 4-Phospho-L-aspartate => L-Aspartate 4-semialdehyde. L-Aspartate 4-semialdehyde + Orthophosphate + NADP+ <=> 4-Phospho-L-aspartate + NADPH + H+ (R02291, EC 1.2.1.11). Catalysed by aspartate-semialdehyde dehydrogenase: PL11_005295.
3) L-Aspartate 4-semialdehyde <=> L-Homoserine. L-Homoserine + NAD+ <=> L-Aspartate 4-semialdehyde + NADH + H+ (R01773, EC 1.1.1.3). Catalysed by homoserine dehydrogenase: PL11_004280. Alternatively: L-Homoserine + NADP+ <=> L-Aspartate 4-semialdehyde + NADPH + H+ (R01775, EC 1.1.1.3). Catalysed by homoserine dehydrogenase: PL11_004280.
4) L-Homoserine <=> O-Succinyl-L-homoserine. Succinyl-CoA + L-Homoserine <=> CoA + O-Succinyl-L-homoserine (R01777, EC 2.3.1.46). Catalysed by homoserine O-succinyltransferase/O-acetyltransferase: PL11_006285.
5) O-Succinyl-L-homoserine => L-Cystathionine. O-Succinyl-L-homoserine + L-Cysteine <=> L-Cystathionine + Succinate (R03260, EC 2.5.1.48). Catalysed by cystathionine gamma-synthase: PL11_001110.
6) From the product of step 3: L-Homoserine => O-Phospho-L-homoserine. ATP + L-Homoserine <=> ADP + O-Phospho-L-homoserine (R01771, EC 2.7.1.39). Catalysed by homoserine kinase: PL11_004270, PL11_007440.
7) O-Phospho-L-homoserine => L-Cystathionine. Reaction R13363. No gene is listed for this step.
8) L-Cystathionine => L-Homocysteine. L-Cystathionine + H2O <=> L-Homocysteine + Ammonia + Pyruvate (R01286, EC 4.4.1.13). Catalysed by cysteine-S-conjugate beta-lyase: PL11_004595.
9) L-Homocysteine => L-Methionine. 5-Methyltetrahydropteroyltri-L-glutamate + L-Homocysteine <=> Tetrahydropteroyltri-L-glutamate + L-Methionine (R04405, EC 2.1.1.14). Catalysed by 5-methyltetrahydropteroyltriglutamate--homocysteine methyltransferase: PL11_003570.

## Reaction sequence 2 (genes listed for only part of it)
1) L-Methionine => S-Adenosyl-L-methionine. Orthophosphate + Diphosphate + S-Adenosyl-L-methionine <=> ATP + L-Methionine + H2O (R00177, EC 2.5.1.6). Catalysed by S-adenosylmethionine synthetase: PL11_008170.
2) S-Adenosyl-L-methionine => S-Adenosyl-L-homocysteine. Reaction R10404. No gene is listed for this step.
3) S-Adenosyl-L-homocysteine => S-Ribosyl-L-homocysteine. S-Adenosyl-L-homocysteine + H2O <=> S-Ribosyl-L-homocysteine + Adenine (R00194, EC 3.2.2.9). Catalysed by adenosylhomocysteine nucleosidase: PL11_000750.
4) S-Ribosyl-L-homocysteine => L-Homocysteine. S-Ribosyl-L-homocysteine <=> (S)-4,5-Dihydroxypentane-2,3-dione + L-Homocysteine (R01291, EC 4.4.1.21). Catalysed by S-ribosylhomocysteine lyase: PL11_003565.
5) L-Homocysteine => L-Cystathionine. Reaction R10305. No gene is listed for this step.
6) L-Cystathionine <=> L-Cysteine. Reaction R01001. No gene is listed for this step.

## Further reactions
* 5'-Methylthioadenosine => 5-Methylthio-D-ribose. 5'-Methylthioadenosine + H2O <=> Adenine + 5-Methylthio-D-ribose (R01401, EC 3.2.2.9). Catalysed by adenosylhomocysteine nucleosidase: PL11_000750.
* 4-Methylthio-2-oxobutanoic acid <=> L-Methionine. L-Glutamine + 4-Methylthio-2-oxobutanoic acid <=> 2-Oxoglutaramate + L-Methionine (R12507, EC 2.6.1.117). Catalysed by L-glutamine---4-(methylsulfanyl)-2-oxobutanoate aminotransferase: PL11_000230.
* Methanethiol => L-Methionine. O-Acetyl-L-homoserine + Methanethiol <=> L-Methionine + Acetate (R00651, EC 2.5.1.49). Catalysed by O-acetylhomoserine (thiol)-lyase: PL11_006290.
* L-Homoserine => O-Acetyl-L-homoserine. Acetyl-CoA + L-Homoserine <=> CoA + O-Acetyl-L-homoserine (R01776, EC 2.3.1.31). Catalysed by homoserine O-succinyltransferase/O-acetyltransferase: PL11_006285.
* O-Acetyl-L-homoserine => L-Homocysteine. O-Acetyl-L-homoserine + Hydrogen sulfide <=> L-Homocysteine + Acetate (R01287, EC 2.5.1.49). Catalysed by O-acetylhomoserine (thiol)-lyase: PL11_006290.
* O-Acetyl-L-homoserine => L-Homocysteine. O-Acetyl-L-homoserine + Thiosulfate + Thioredoxin + H+ <=> L-Homocysteine + Sulfite + Thioredoxin disulfide + Acetate (R02026). Catalysed by cystathionine gamma-synthase: PL11_001110; O-acetylhomoserine (thiol)-lyase: PL11_006290.
* O-Acetyl-L-homoserine => L-Cystathionine. O-Acetyl-L-homoserine + L-Cysteine <=> L-Cystathionine + Acetate (R03217, EC 2.5.1.48). Catalysed by cystathionine gamma-synthase: PL11_001110.
* O-Succinyl-L-homoserine => 2-Oxobutanoate. O-Succinyl-L-homoserine + H2O <=> 2-Oxobutanoate + Succinate + Ammonia (R00999, EC 2.5.1.48). Catalysed by cystathionine gamma-synthase: PL11_001110.
* 2-Oxobutanoate <=> (S)-2-Aminobutanoate. (S)-2-Aminobutanoate + 2-Oxoglutarate <=> 2-Oxobutanoate + L-Glutamate (R10991, EC 2.6.1.42). Catalysed by branched-chain amino acid aminotransferase: PL11_000735.
* (S)-2-Aminobutanoate => gamma-L-Glutamyl-L-2-aminobutyrate. ATP + L-Glutamate + (S)-2-Aminobutanoate <=> ADP + Orthophosphate + gamma-L-Glutamyl-L-2-aminobutyrate (R10993, EC 6.3.2.2). Catalysed by glutamate---cysteine ligase: PL11_000900.
* O-Succinyl-L-homoserine => L-Homocysteine. O-Succinyl-L-homoserine + Hydrogen sulfide <=> L-Homocysteine + Succinate (R01288, EC 2.5.1.48). Catalysed by cystathionine gamma-synthase: PL11_001110.
* L-Cysteine <=> Pyruvate. L-Cysteine + H2O <=> Hydrogen sulfide + Pyruvate + Ammonia (R00782, EC 4.4.1.13). Catalysed by cysteine-S-conjugate beta-lyase: PL11_004595.
* Mercaptopyruvate => 3-Mercaptolactate. 3-Mercaptolactate + NAD+ <=> Mercaptopyruvate + NADH + H+ (R03104, EC 1.1.1.27). Catalysed by L-lactate dehydrogenase: PL11_003635, PL11_007260.
* L-Cystine => Thiocysteine. L-Cystine + H2O <=> Pyruvate + Ammonia + Thiocysteine (R02408, EC 4.4.1.13). Catalysed by cysteine-S-conjugate beta-lyase: PL11_004595.
* O-Phospho-L-serine <=> 3-Phosphonooxypyruvate. O-Phospho-L-serine + 2-Oxoglutarate <=> 3-Phosphonooxypyruvate + L-Glutamate (R04173, EC 2.6.1.52). Catalysed by phosphoserine aminotransferase: PL11_003660.
* 3-Phosphonooxypyruvate <=> 3-Phospho-D-glycerate. 3-Phospho-D-glycerate + NAD+ <=> 3-Phosphonooxypyruvate + NADH + H+ (R01513, EC 1.1.1.95). Catalysed by D-3-phosphoglycerate dehydrogenase / 2-oxoglutarate reductase: PL11_001220, PL11_003665.
* L-Methionine S-oxide => L-Methionine. L-Methionine + Thioredoxin disulfide + H2O <=> L-Methionine S-oxide + Thioredoxin (R02025, EC 1.8.4.14). Catalysed by L-methionine (R)-S-oxide reductase: PL11_009990.

Name of this pathway: Cysteine and methionine metabolism - Lentilactobacillus curieae
KEGG pathway lcu00270
Class: Metabolism > Amino acid metabolism

Cysteine and methionine are sulfur-containing amino acids. Cysteine is synthesized from serine through different pathways in different organism groups. In bacteria and plants, cysteine is converted from serine (via acetylserine) by transfer of hydrogen sulfide. In animals, methionine-derived homocysteine is used as sulfur source and its condensation product with serine (cystathionine) is converted to cysteine. Cysteine is metabolized to pyruvate in multiple routes. Methionine is an essential amino acid, which animals cannot synthesize. In bacteria and plants, methionine is synthesized from aspartate. S-Adenosylmethionine (SAM), synthesized from methionine and ATP, is a methyl group donor in many important transfer reactions including DNA methylation for regulation of gene expression. SAM may also be used to regenerate methionine in the methionine salvage pathway.

## Modules complete in this genome
* Methionine biosynthesis, aspartate => homoserine => methionine (M00017)
